A KEGG organism pathway
Organism: Nitrosopumilus oxyclinae (Prokaryotes > Archaea > Nitrososphaerota > Nitrosopumilus)
Derived from the reference map by orthology, which does not show that the pathway is active here.

Genes:
  C5F49_08095: RNA-binding protein [K07573]
  C5F49_02330: RNA-binding protein [K03679]
  C5F49_02340: exosome complex component Rrp42 [K12589]
  C5F49_02335: exosome complex exonuclease Rrp41 [K11600]
  C5F49_01690: enolase [K01689; EC 4.2.1.11]
  C5F49_06495: RNA helicase [K05592; EC 5.6.2.7]
  dnaK (C5F49_00565): molecular chaperone DnaK [K04043]
  C5F49_08155: thermosome subunit [K04077; EC 5.6.1.7]
  C5F49_09165: thermosome subunit [K04077; EC 5.6.1.7]

The pathway described above: RNA degradation - Nitrosopumilus oxyclinae
KEGG pathway nox03018
Class: Genetic Information Processing > Folding, sorting and degradation
